L-valine degradation in Sulfitobacter guttiformis

Class: Amino-acid degradation. Proteins placed by automatic annotation (unreviewed entries).

Member: 3-hydroxyisobutyrate dehydrogenase (EC 1.1.1.31). Genes: C8N30_3196 (A0A420DIP7)
  3-hydroxy-2-methylpropanoate + NAD(+) = 2-methyl-3-oxopropanoate + NADH + H(+) [RHEA:17681]
